# Ribosome biogenesis in eukaryotes - Gilvimarinus sp. DA14
KEGG pathway gil03008
Organism: Gilvimarinus sp. DA14 (Prokaryotes > Bacteria > other Gammaproteobacteria > Gilvimarinus)
The steps and any description are KEGG's general ones. This genome's genes are matched to them by orthology.
Class: Genetic Information Processing > Translation

Ribosomes are the cellular factories responsible for making proteins. In eukaryotes, ribosome biogenesis involves the production and correct assembly of four rRNAs and about 80 ribosomal proteins. It requires hundreds of factors not present in the mature particle. In the absence of these proteins, ribosome biogenesis is stalled and cell growth is terminated even under optimal growth conditions. The primary pre-rRNA transcript is assembled into the 90S pre-ribosome, which contains both 40S and 60S assembly factors. Within this complex, the pre-rRNA is cleaved. pre-60S ribosomes are subjected to several sequential processing steps in the nucleoplasm involving numerous assembly intermediates before it is exported to the cytoplasm and matured into the 60S ribosomal subunit. The pre-40S ribosome is matured to the small ribosomal subunit in the cytoplasm by cleavage.

Genes
- rnc (NHM04_04390): ribonuclease III [K03685; EC 3.1.26.3]
- orn (NHM04_07530): oligoribonuclease [K13288; EC 3.1.-.-]
- NHM04_08940: RIO kinase 1 [K07178; EC 2.7.11.1]

Related pathways
- Ribosome
